Pyruvate fermentation to lactate in Oceanobacillus oncorhynchi

Class: Fermentation. Proteins placed by automatic annotation (unreviewed entries).

Sub-pathway: (S)-lactate from pyruvate
Step 1 of 1: L-lactate dehydrogenase (EC 1.1.1.27). Genes: ldhP (BN997_00310, A0A0A1MLE2)
  (S)-lactate + NAD(+) = pyruvate + NADH + H(+) [RHEA:23444]
